# Flagellar assembly - Clostridium chauvoei
KEGG pathway cchv02040
Organism: Clostridium chauvoei (Prokaryotes > Bacteria > Clostridia > Clostridium)
Derived from the reference map by orthology, which does not show that the pathway is active here.
Class: Cellular Processes > Cell motility

Genes:
* BTM20_05030: flagellar hook-basal body complex protein FliE [K02408]
* BTM20_05035: flagellar M-ring protein FliF [K02409]
* BTM20_05040: flagellar motor switch protein FliG [K02410]
* BTM20_05045: hypothetical protein [K02411]
* BTM20_05050: flagellar protein export ATPase FliI [K02412; EC 7.4.2.8]
* BTM20_05055: flagellar export protein FliJ [K02413]
* BTM20_05060: hypothetical protein [K02414]
* BTM20_05095: flagellar basal body-associated protein FliL [K02415]
* BTM20_04930: flagellar motor switch protein FliM [K02416]
* BTM20_04935: flagellar motor switch phosphatase FliY [K02417]
* BTM20_05100: flagellar formation protein [K02418]
* BTM20_05105: flagellar biosynthetic protein FliP [K02419]
* BTM20_05110: flagellar biosynthetic protein FliQ [K02420]
* BTM20_05115: flagellar biosynthetic protein FlhB [K13820]
* BTM20_05020: flagellar basal-body rod protein FlgB [K02387]
* BTM20_05025: flagellar basal body rod protein FlgC [K02388]
* BTM20_05065: flagellar biosynthesis protein FlgD [K02389]
* BTM20_05075: flagellar hook-basal body protein [K02390]
* flgG (BTM20_05150): flagellar basal body rod protein FlgG [K02391]
* flgG (BTM20_05155): flagellar basal body rod protein FlgG [K02392]
* BTM20_04950: flagellar hook-associated protein FlgK [K02396]
* BTM20_04955: flagellar hook-associated protein 3 [K02397]
* BTM20_04995: flagellin [K02406]
* BTM20_05000: flagellin [K02406]
* BTM20_05005: flagellin [K02406]
* BTM20_05015: flagellin [K02406]
* BTM20_04985: hypothetical protein [K02407]
* BTM20_04980: flagellar export chaperone FliS [K02422]
* BTM20_05085: motility protein A [K02556]
* BTM20_05090: chemotaxis protein MotB [K02557]
* BTM20_04940: flagellar biosynthesis anti-sigma factor FlgM [K02398]
* BTM20_05470: RNA polymerase sigma factor RpoD [K03086]
* BTM20_11365: RNA polymerase factor sigma-54 [K03092]
* BTM20_05140: RNA polymerase subunit sigma [K02405]
